Organism: Flavobacterium omnivorum. Proteins placed by automatic annotation (unreviewed entries).

Sub-pathway: L-glutamate from L-proline
Step 2 of 2: L-glutamate gamma-semialdehyde dehydrogenase (EC 1.2.1.88). Genes: SAMN04488062_101391 (A0A1G7WAH5)
  L-glutamate 5-semialdehyde + NAD(+) + H2O = L-glutamate + NADH + 2 H(+) [RHEA:30235]

Pathway: L-proline degradation into L-glutamate (amino-acid degradation) in Flavobacterium omnivorum.
